Organism: Motiliproteus coralliicola. Proteins placed by automatic annotation (unreviewed entries).

Sub-pathway: pyridoxal 5'-phosphate from pyridoxine 5'-phosphate
Step 1 of 1: pyridoxal 5'-phosphate synthase (EC 1.4.3.5). Genes: pdxH (DV711_00520, A0A369WX84)
  pyridoxine 5'-phosphate + O2 = pyridoxal 5'-phosphate + H2O2 [RHEA:15149]
  pyridoxamine 5'-phosphate + O2 + H2O = pyridoxal 5'-phosphate + H2O2 + NH4(+) [RHEA:15817]

Pathway: pyridoxal 5'-phosphate salvage (cofactor metabolism) in Motiliproteus coralliicola.
